Glycerol degradation via glycerol kinase pathway in Runella rosea

Class: Polyol metabolism. Proteins placed by automatic annotation (unreviewed entries).

Sub-pathway: sn-glycerol 3-phosphate from glycerol
Step 1 of 1: glycerol kinase (EC 2.7.1.30). Genes: glpK (DR864_07135, A0A344TFU8)
  glycerol + ATP = sn-glycerol 3-phosphate + ADP + H(+) [RHEA:21644]
